Organism: Flagellimonas pacifica. Proteins placed by automatic annotation (unreviewed entries).

Sub-pathway: phosphatidylethanolamine from CDP-diacylglycerol
Step 2 of 2: phosphatidylserine decarboxylase (EC 4.1.1.65). Genes: psd (SAMN06265377_3793, A0A285MXN6)
  a 1,2-diacyl-sn-glycero-3-phospho-L-serine + H(+) = a 1,2-diacyl-sn-glycero-3-phosphoethanolamine + CO2 [RHEA:20828]

Pathway: phosphatidylethanolamine biosynthesis (phospholipid metabolism) in Flagellimonas pacifica.
